Transferases: transferring one-carbon groups (EC 2.1) in the metabolic network rhea_ARCFU of Archaeoglobus fulgidus (strain ATCC 49558 / DSM 4304 / JCM 9628 / NBRC 100126 / VC-16)

- ornithine carbamoyltransferase: carbamoyl phosphate + L-ornithine <=> H(+) + L-citrulline + phosphate [generic compartment 1]. Genes: argF. EC 2.1.3.3
- glycine hydroxymethyltransferase: 5,10-methylenetetrahydromethanopterin + glycine + H2O <=> 5,6,7,8-tetrahydromethanopterin + L-serine [generic compartment 1]. Genes: glyA. EC 2.1.2.1
- cobalt-precorrin-6B (C(15))-methyltransferase [decarboxylating]: S-adenosyl-L-homocysteine + Co-precorrin-7 + CO2 <=> S-adenosyl-L-methionine + Co-precorrin-6B [generic compartment 1]. Genes: AF_RS03710. EC 2.1.1.196
- protein-L-isoaspartate(D-aspartate) O-methyltransferase: [protein]-L-isoaspartate alpha-methyl ester + S-adenosyl-L-homocysteine <=> [protein]-L-isoaspartate + S-adenosyl-L-methionine [generic compartment 1]. Genes: AF_RS00165 or AF_RS11700. EC 2.1.1.77
- methylated-DNA--[protein]-cysteine S-methyltransferase: L-cysteinyl-[protein] + a 6-O-methyl-2'-deoxyguanosine in DNA <=> S-methyl-L-cysteinyl-[protein] + a 2'-deoxyguanosine in DNA [generic compartment 1]. Genes: AF_RS11660. EC 2.1.1.63
- diphthine synthase: diphthine-[translation elongation factor 2] + 3 S-adenosyl-L-homocysteine <=> 2-[(3S)-amino-3-carboxypropyl]-L-histidyl-[translation elongation factor 2] + 3 S-adenosyl-L-methionine [generic compartment 1]. Genes: dph5. EC 2.1.1.98
- tRNA(Phe) 7-[(3-amino-3-carboxypropyl)-4-demethylwyosine(37)-N(4)]-methyltransferase: 4-demethyl-7-[(3S)-3-amino-3-carboxypropyl]wyosine(37) in tRNA(Phe) + S-adenosyl-L-methionine <=> 7-[(3S)-3-amino-3-carboxypropyl]wyosine(37) in tRNA(Phe) + S-adenosyl-L-homocysteine [generic compartment 1]. Genes: AF_RS10360. EC 2.1.1.282
- 23S rRNA (uridine(2552)-2'-O)-methyltransferase: uridine(2552) in 23S rRNA + S-adenosyl-L-methionine <=> 2'-O-methyluridine(2552) in 23S rRNA + S-adenosyl-L-homocysteine [generic compartment 1]. Genes: AF_RS10320. EC 2.1.1.166
- tRNA (cytidine(56)-2'-O)-methyltransferase: 2'-O-methylcytidine(56) in tRNA + S-adenosyl-L-homocysteine <=> cytidine(56) in tRNA + S-adenosyl-L-methionine [generic compartment 1]. Genes: AF_RS03805. EC 2.1.1.206
- tRNA (guanine(10)-N(2))-dimethyltransferase: guanosine(10) in tRNA + 2 S-adenosyl-L-methionine <=> N(2)-dimethylguanosine(10) in tRNA + 2 S-adenosyl-L-homocysteine [generic compartment 1]. Genes: AF_RS06350. EC 2.1.1.213
- tRNA (guanine(26)-N(2))-dimethyltransferase: guanosine(26) in tRNA + 2 S-adenosyl-L-methionine <=> N(2)-dimethylguanosine(26) in tRNA + 2 S-adenosyl-L-homocysteine [generic compartment 1]. Genes: AF_RS04140. EC 2.1.1.216
- 5-methyltetrahydrosarcinapterin:corrinoid/iron-sulfur protein Co-methyltransferase: Co(I)-[corrinoid Fe-S protein] + 5-methyltetrahydrosarcinapterin <=> methyl-Co(III)-[corrinoid Fe-S protein] + 5,6,7,8-tetrahydrosarcinapterin [generic compartment 1]. Genes: acsC. EC 2.1.1.245
- rRNA small subunit pseudouridine methyltransferase Nep1: an N(1)-methylpseudouridine in rRNA + S-adenosyl-L-homocysteine <=> a pseudouridine in rRNA + S-adenosyl-L-methionine [generic compartment 1]. Genes: nep1. EC 2.1.1.260
- tRNA (guanine(6)-N(2))-methyltransferase: guanosine(6) in tRNA + S-adenosyl-L-methionine <=> N(2)-methylguanosine(6) in tRNA + S-adenosyl-L-homocysteine [generic compartment 1]. Genes: trm14. EC 2.1.1.256
- methylated-DNA--[protein]-cysteine S-methyltransferase: L-cysteinyl-[protein] + a 4-O-methyl-thymidine in DNA <=> S-methyl-L-cysteinyl-[protein] + a thymidine in DNA [generic compartment 1]. Genes: AF_RS11660. EC 2.1.1.63
- tRNA (pseudouridine(54)-N(1))-methyltransferase: N(1)-methylpseudouridine(54) in tRNA + S-adenosyl-L-homocysteine <=> pseudouridine(54) in tRNA + S-adenosyl-L-methionine [generic compartment 1]. Genes: trmY. EC 2.1.1.257
- cobalt-precorrin-5B (C(1))-methyltransferase: S-adenosyl-L-homocysteine + Cobalt-precorrin 6 <=> S-adenosyl-L-methionine + Co-precorrin-5B [generic compartment 1]. Genes: AF_RS03665. EC 2.1.1.195
- aspartate carbamoyltransferase: L-aspartate + carbamoyl phosphate <=> N-carbamoyl-L-aspartate + H(+) + phosphate [generic compartment 1]. Genes: pyrB. EC 2.1.3.2
